A KEGG organism pathway
Organism: Yamadazyma tenuis (Eukaryotes > Fungi > Ascomycetes > Pichiomycetes)
Derived from the reference map by orthology, which does not show that the pathway is active here.

Genes:
* VPS23 (18249242): ESCRT-I complex subunit TSG101 [K12183]
* SNF7 (18247200): ESCRT-III subunit protein snf7 [K12194]
* VPS4 (18247012): vacuolar protein-sorting-associated protein 4 [K12196]
* PSN45_005040 (90982286): charged multivesicular body protein 7 [K15053]
* IST1 (18248000): vacuolar protein sorting-associated protein IST1 [K19476]

This pathway is Virion - Hepatitis viruses - Yamadazyma tenuis.
KEGG pathway cten03272
Class: Genetic Information Processing > Information processing in viruses
